Isoleucine, leucine, valine biosynthesis in Sulfodiicoccus acidiphilus HS-1

Genome GCF_003967175.1 (Crenarchaeota); 8 of 11 orthologous groups present.

- IlvA, Threonine deaminase (COG1171; EC 4.3.1.19): HS1genome_RS00370 (WP_126449015.1, 414 aa)
  L-threonine = 2-oxobutanoate + NH4(+)
- IlvB, Acetolactate synthase large subunit (COG0028; EC 2.2.1.6): HS1genome_RS02245 (WP_126449329.1, 500 aa), HS1genome_RS02685 (WP_126449447.1, 563 aa), HS1genome_RS02695 (WP_158613696.1, 583 aa), HS1genome_RS03160 (WP_126449584.1, 551 aa), HS1genome_RS06390 (WP_126450075.1, 526 aa), HS1genome_RS10335 (WP_126450981.1, 553 aa), HS1genome_RS11790 (WP_126451218.1, 569 aa)
  2 pyruvate + H(+) = (2S)-2-acetolactate + CO2
- IlvC, Ketol-acid reductoisomerase (COG0059; EC 1.1.1.86): HS1genome_RS07380 (WP_126450228.1, 332 aa), HS1genome_RS11800 (WP_126451220.1, 334 aa)
  (1) (2R)-2,3-dihydroxy-3-methylbutanoate + NADP(+) = (2S)-2-acetolactate + NADPH + H(+). (2) (2R,3R)-2,3-dihydroxy-3-methylpentanoate + NADP(+) = (S)-2-ethyl-2-hydroxy-3-oxobutanoate + NADPH + H(+)
- IlvD, Dihydroxyacid dehydratase (COG0129; EC 4.2.1.9): HS1genome_RS08060 (WP_126450336.1, 564 aa)
  (2R)-2,3-dihydroxy-3-methylbutanoate = 3-methyl-2-oxobutanoate + H2O
- LeuA, Isopropylmalate synthase (COG0119; EC 2.3.3.13): HS1genome_RS00235 (WP_126448995.1, 459 aa), HS1genome_RS02350 (WP_126449360.1, 403 aa), HS1genome_RS07270 (WP_229768298.1, 378 aa), HS1genome_RS07685 (WP_126450275.1, 507 aa), HS1genome_RS08930 (WP_126450578.1, 119 aa), HS1genome_RS08935 (WP_126450580.1, 220 aa)
  3-methyl-2-oxobutanoate + acetyl-CoA + H2O = (2S)-2-isopropylmalate + CoA + H(+)
- LeuC, 3-isopropylmalate dehydratase large subunit (COG0065; EC 4.2.1.33): HS1genome_RS06540 (WP_126450096.1, 415 aa)
  (2R,3S)-3-isopropylmalate = (2S)-2-isopropylmalate
- LeuD, 3-isopropylmalate dehydratase small subunit (COG0066; EC 4.2.1.33): HS1genome_RS06535 (WP_126450095.1, 161 aa)
  (2R,3S)-3-isopropylmalate = (2S)-2-isopropylmalate
- AspB, Alanine aminotransferase (COG0436; EC 2.6.1.2): HS1genome_RS02250 (WP_126449331.1, 379 aa), HS1genome_RS05620 (WP_126449961.1, 399 aa)
  L-alanine + 2-oxoglutarate = pyruvate + L-glutamate
Not found in this genome: IlvH (COG0440), IlvE (COG0115), TyrB (COG1448)
